# Cell cycle organisation > organellar DNA replication > single-stranded DNA (ssDNA) maintenance > ssDNA-binding protein (OSB)

Organism: Lolium perenne
Source: MapMan bin assignment (PLAZA 5.0)

Genes assigned to this bin (3):
- V3.Lp_chr3_0G24170
- V3.Lp_chr4_0G9384
- V3.Lp_chr4_0G9786

Identifier: 13.5.5.2
Parent bin: Cell cycle organisation > organellar DNA replication > single-stranded DNA (ssDNA) maintenance
